# Cell cycle > mitosis and meiosis > chromatin condensation

Organism: Galdieria sulphuraria
Source: MapMan bin assignment (Mercator4 X4, Ensembl Plants 39)

Cell cycle > mitosis and meiosis > chromatin condensation > condensin I/II complex (2):
Gasu_15610, Gasu_17860

Cell cycle > mitosis and meiosis > chromatin condensation > condensin I complex (3):
- Gasu_22180 (condensin complex subunit 2)
- Gasu_48980 (condensin complex subunit 1)
- Gasu_52440 (condensin complex subunit 3)

Identifier: 13.3.1
Parent bin: Cell cycle > mitosis and meiosis
Child terms with annotated genes: Cell cycle > mitosis and meiosis > chromatin condensation > condensin I/II complex (2); Cell cycle > mitosis and meiosis > chromatin condensation > condensin I complex (3)
